MapMan bin: External stimuli response > symbiont > symbiosis signalling pathway > ubiquitin E3 ligase (CERBERUS/LIN)
Species: Saccharum spontaneum
Database: MapMan bin assignment (PLAZA 5.0)
Identifier: 26.10.1.9
Parent bin: External stimuli response > symbiont > symbiosis signalling pathway

Genes assigned to this bin (3):
- Sspon.03G0024790-2C
- Sspon.03G0024790-1A
- Sspon.03G0024790-3D
